Protoporphyrin-IX biosynthesis in Corynebacterium sphenisci DSM 44792

Class: Porphyrin-containing compound metabolism. Proteins placed by automatic annotation (unreviewed entries).

Sub-pathway: 5-aminolevulinate from L-glutamyl-tRNA(Glu)
Step 1 of 2: glutamyl-tRNA reductase (EC 1.2.1.70). Genes: hemA (CSPHI_01160, A0A1L7CVP7)
  (S)-4-amino-5-oxopentanoate + tRNA(Glu) + NADP(+) = L-glutamyl-tRNA(Glu) + NADPH + H(+) [RHEA:12344]
Step 2 of 2: glutamate-1-semialdehyde 2,1-aminomutase (EC 5.4.3.8). Genes: hemL (CSPHI_01195, A0A1L7CVT9)
  (S)-4-amino-5-oxopentanoate = 5-aminolevulinate [RHEA:14265]

Sub-pathway: coproporphyrinogen-III from 5-aminolevulinate
Step 1 of 4: porphobilinogen synthase (EC 4.2.1.24). Genes: CSPHI_01175 (A0A1L7CVL7)
  2 5-aminolevulinate = porphobilinogen + 2 H2O + H(+) [RHEA:24064]
Step 4 of 4: uroporphyrinogen decarboxylase (EC 4.1.1.37). Genes: hemE (CSPHI_05945, A0A1L7CY00)
  uroporphyrinogen III + 4 H(+) = coproporphyrinogen III + 4 CO2 [RHEA:19865]
